Coagulation factor XII (F12, UniProt Q5M879)

Organism: Rattus norvegicus
EC: 3.4.21.38

Function
Factor XII is a serum glycoprotein that participates in the initiation of blood coagulation, fibrinolysis, and the generation of bradykinin and angiotensin. Prekallikrein is cleaved by factor XII to form kallikrein, which then cleaves factor XII first to alpha-factor XIIa and then trypsin cleaves it to beta-factor XIIa. Alpha-factor XIIa activates factor XI to factor XIa (By similarity).